Methane metabolism in unclassified Bacteroides (metagenomic species pangenome msp_1821)
Subsystem of Gut microbiome atlas model msp_1821, a genome-scale metabolic model of unclassified Bacteroides (metagenomic species pangenome msp_1821). It holds 6 reactions.
The model file names no subsystems; reactions are grouped by the subsystem or pathway that their identifiers have in BiGG, VMH, KEGG or MetaCyc, so a group may be only a fragment of its pathway.

1. S-Formylglutathione hydrolase (rxn00377), EC 3.1.2.12
   H2O + S-Formylglutathione => GSH + Formate + H+  (cytosol)

2. Formate:NADP+ oxidoreductase (rxn00103), EC 1.2.1.43
   NADP + Formate => NADPH + CO2  (cytosol)

3. Hydrogen:(acceptor) oxidoreductase (rxn06299), EC 1.12.98.1
   Coenzyme F420 + H2 => Reduced coenzyme F420  (cytosol)

4. ATP:D-fructose-6-phosphate 1-phosphotransferase (rxn00545), EC 2.7.1.11
   ATP + D-fructose-6-phosphate => ADP + D-fructose-1,6-bisphosphate  (cytosol)

5. D-Fructose-1,6-bisphosphate 1-phosphohydrolase (rxn00549), EC 3.1.3.11
   H2O + D-fructose-1,6-bisphosphate => Phosphate + H+ + D-fructose-6-phosphate  (cytosol)

6. D-Fructose-1,6-bisphosphate D-glyceraldehyde-3-phosphate-lyase (rxn00786), EC 4.1.2.13
   D-fructose-1,6-bisphosphate <=> Glycerone-phosphate + Glyceraldehyde3-phosphate  (cytosol)